Phosphatidylinositol signaling pathway in Lynx canadensis

Class: Signal transduction. Proteins placed by automatic annotation (unreviewed entries).

Member. Genes: INPP4A (A0A667FNU5)
  1D-myo-inositol 3,4-bisphosphate + H2O = 1D-myo-inositol 3-phosphate + phosphate [RHEA:43388]
  1D-myo-inositol 1,3,4-trisphosphate + H2O = 1D-myo-inositol 1,3-bisphosphate + phosphate [RHEA:43392]
Member. Genes: INPP4A (A0A667G352)
  1D-myo-inositol 1,3,4-trisphosphate + H2O = 1D-myo-inositol 1,3-bisphosphate + phosphate [RHEA:43392]
  1D-myo-inositol 3,4-bisphosphate + H2O = 1D-myo-inositol 3-phosphate + phosphate [RHEA:43388]
